L-serine biosynthesis in Azospirillum griseum

Class: Amino-acid biosynthesis. Proteins placed by automatic annotation (unreviewed entries).

Sub-pathway: L-serine from 3-phospho-D-glycerate
Step 2 of 3: phosphoserine transaminase (EC 2.6.1.52). Genes: EJ903_11780 (A0A3S0R8Y7)
  O-phospho-L-serine + 2-oxoglutarate = 3-phosphooxypyruvate + L-glutamate [RHEA:14329]
Step 3 of 3: phosphoserine phosphatase (EC 3.1.3.3). Genes: serB (EJ903_03850, A0A431VMA7)
  O-phospho-L-serine + H2O = L-serine + phosphate [RHEA:21208]
  O-phospho-D-serine + H2O = D-serine + phosphate [RHEA:24873]
